KBase model GCF_000016665.1: Arginine and proline metabolism
Organism: Roseiflexus sp. RS-1
22 reactions and 25 genes.
The model file names no subsystems; reactions are grouped by the subsystem or pathway that their identifiers have in BiGG, VMH, KEGG or MetaCyc, so a group may be only a fragment of its pathway.

1. Spermidine acetyltransferase (N8) (rxn09265_c0), EC 2.3.1.57
   Acetyl-CoA + Spermidine → CoA + H+ + N8-Acetylspermidine  (cytosol)
   Genes: ROSERS_RS06520

2. N2-Acetyl-L-ornithine:2-oxoglutarate aminotransferase (rxn01637_c0), EC 2.6.1.11
   2-Oxoglutarate + N-Acetylornithine ⇌ L-Glutamate + 2-Acetamido-5-oxopentanoate  (cytosol)
   Genes: ROSERS_RS04360
   KEGG R02283

3. ATP:L-glutamate 5-phosphotransferase (rxn00179_c0), EC 2.7.2.11
   ATP + L-Glutamate ⇌ ADP + L-Glutamyl 5-phosphate  (cytosol)
   Genes: ROSERS_RS03930
   KEGG R00239

4. L-glutamate-5-semialdehyde:NADP+ 5-oxidoreductase (phosphorylating) (rxn02373_c0), EC 1.2.1.41
   NADPH + H+ + L-Glutamyl 5-phosphate → NADP + Phosphate + L-Glutamate5-semialdehyde  (cytosol)
   Genes: ROSERS_RS03935
   KEGG R03313

5. L-glutamate 5-semialdehyde dehydratase (spontaneous) (rxn02374_c0)
   L-Glutamate5-semialdehyde → H2O + H+ + 1-Pyrroline-5-carboxylate  (cytosol)
   KEGG R03314

6. L-Proline:NADP+ 5-oxidoreductase (rxn00931_c0), EC 1.5.1.2
   NADP + L-Proline ⇌ NADPH + 2 H+ + 1-Pyrroline-5-carboxylate  (cytosol)
   Genes: ROSERS_RS02025
   KEGG R01251

7. L-Proline:NAD+ 5-oxidoreductase (rxn00929_c0), EC 1.5.1.2
   NAD + L-Proline ⇌ NADH + 2 H+ + 1-Pyrroline-5-carboxylate  (cytosol)
   Genes: ROSERS_RS02025
   KEGG R01248

8. L-Glutamate 5-semialdehyde:NAD+ oxidoreductase (rxn00183_c0), EC 1.2.1.88, 1.5.1.12
   H2O + NAD + L-Glutamate5-semialdehyde → NADH + L-Glutamate + 2 H+  (cytosol)
   Genes: ROSERS_RS08005
   KEGG R00245

9. Acetyl-CoA:L-glutamate N-acetyltransferase (rxn00192_c0), EC 2.3.1.1
   Acetyl-CoA + L-Glutamate → CoA + H+ + N-Acetyl-L-glutamate  (cytosol)
   Genes: ROSERS_RS20890 and ROSERS_RS02540 and ROSERS_RS04600 and ROSERS_RS20915
   KEGG R00259

10. N2-Acetyl-L-ornithine:L-glutamate N-acetyltransferase (rxn01636_c0), EC 2.3.1.35
   L-Glutamate + N-Acetylornithine ⇌ Ornithine + N-Acetyl-L-glutamate  (cytosol)
   Genes: ROSERS_RS02540 and ROSERS_RS04600 and ROSERS_RS20915
   KEGG R02282

11. L-ornithine ammonia-lyase (cyclizing; L-proline-forming) (rxn00471_c0), EC 4.3.1.12
   Ornithine → NH3 + L-Proline  (cytosol)
   Genes: ROSERS_RS06975
   KEGG R00671

12. N2-Acetyl-L-ornithine amidohydrolase (rxn00469_c0), EC 3.5.1.14, 3.5.1.16
   H2O + N-Acetylornithine ⇌ Acetate + Ornithine  (cytosol)
   Genes: ROSERS_RS23235
   KEGG R00669

13. Carbamoyl-phosphate:L-ornithine carbamoyltransferase (rxn01019_c0), EC 2.1.3.3
   Ornithine + Carbamoylphosphate → Phosphate + H+ + Citrulline  (cytosol)
   Genes: ROSERS_RS12435
   KEGG R01398

14. L-ornithine carboxy-lyase (putrescine-forming) (rxn00470_c0), EC 4.1.1.17
   Ornithine + H+ → CO2 + Putrescine  (cytosol)
   KEGG R00670

15. ATP:N-acetyl-L-glutamate 5-phosphotransferase (rxn01917_c0), EC 2.7.2.8
   ATP + N-Acetyl-L-glutamate ⇌ ADP + n-acetylglutamyl-phosphate  (cytosol)
   Genes: ROSERS_RS20885
   KEGG R02649

16. N-acetyl-L-glutamate-5-semialdehyde:NADP+ 5-oxidoreductase (phosphrylating) (rxn02465_c0), EC 1.2.1.38
   NADPH + H+ + n-acetylglutamyl-phosphate → NADP + Phosphate + 2-Acetamido-5-oxopentanoate  (cytosol)
   Genes: ROSERS_RS05455 and ROSERS_RS20880
   KEGG R03443

17. 4-Guanidinobutanamide amidohydrolase (rxn02275_c0), EC 3.5.1.4
   H2O + 4-Guanidinobutanamide → NH3 + 4-Guanidinobutanoate  (cytosol)
   Genes: ROSERS_RS14110
   KEGG R03180

18. L-arginine carboxy-lyase (agmatine-forming) (rxn00405_c0), EC 4.1.1.19
   L-Arginine + H+ → CO2 + Agmatine  (cytosol)
   Genes: ROSERS_RS14615
   KEGG R00566

19. Agmatine iminohydrolase (rxn01029_c0), EC 3.5.3.12
   H2O + Agmatine → NH3 + N-Carbamoylputrescine  (cytosol)
   Genes: ROSERS_RS14115
   KEGG R01416

20. L-Arginine amidinohydrolase (rxn00394_c0), EC 3.5.3.1
   H2O + L-Arginine → Ornithine + Urea  (cytosol)
   Genes: ROSERS_RS07410 and ROSERS_RS21335
   KEGG R00551

21. 4-Aminobutyraldehyde:NAD+ oxidoreductase (rxn01459_c0), EC 1.2.1.3
   H2O + NADP + 4-Aminobutanal → NADPH + 2 H+ + GABA  (cytosol)
   Genes: ROSERS_RS01370 and ROSERS_RS21625 and ROSERS_RS04300 and ROSERS_RS18000
   KEGG R01986

22. 4-aminobutanal:NAD+ 1-oxidoreductase (rxn01851_c0), EC 1.2.1.-, 1.2.1.19, 1.2.1.3
   H2O + NAD + 4-Aminobutanal → NADH + 2 H+ + GABA  (cytosol)
   Genes: ROSERS_RS01370 and ROSERS_RS21625 and ROSERS_RS04300 and ROSERS_RS18000
   KEGG R02549

Genes: ROSERS_RS03930, ROSERS_RS20890, ROSERS_RS02540, ROSERS_RS04600, ROSERS_RS20915, ROSERS_RS06520, ROSERS_RS06975, ROSERS_RS04360, ROSERS_RS14110, ROSERS_RS14615, ROSERS_RS20885, ROSERS_RS07410, ROSERS_RS21335, ROSERS_RS02025, ROSERS_RS23235, ROSERS_RS01370, ROSERS_RS21625, ROSERS_RS04300, ROSERS_RS18000, ROSERS_RS03935, ROSERS_RS05455, ROSERS_RS20880, ROSERS_RS08005, ROSERS_RS14115, ROSERS_RS12435